A KEGG organism pathway
Organism: Agromyces larvae (Prokaryotes > Bacteria > Actinomycetota > Agromyces)
Derived from the reference map by orthology, which does not show that the pathway is active here.

Interactions and regulation (reference wiring, genes placed by orthology)
* Orthophosphate is linked to the complex of pstB + pstA + pstC + pstS (relation type not given).
* Lipopolysaccharide is linked to MTO99_01475 [wzm]/MTO99_07305 [wzm] (relation type not given).
* Teichoic acid is linked to MTO99_01470 [tagH] (relation type not given).
* Alkanesulfonate is linked to the complex of MTO99_13475 [ssuB]/MTO99_13915 [ssuB] + MTO99_13485 [ssuC]/MTO99_13920 [ssuC] + MTO99_13480 [ssuA]/MTO99_13910 [ssuA] (relation type not given).
* Spermidine/Putrescine is linked to the complex of MTO99_02210 [potA] + MTO99_02215 [potB] + MTO99_02220 [potC] + MTO99_02205 [potD] (relation type not given).
* Molybdate is linked to the complex of MTO99_00225 [modC] + MTO99_00220 [modB] + modA (relation type not given).
* L-Glutamate is linked to the complex of MTO99_03045 [gluA] + MTO99_03060 [gluD] + MTO99_03055 [gluC] + MTO99_03050 [gluB] (relation type not given).
* Lipoprotein is linked to MTO99_11555 [lolD]/MTO99_17265 [lolD] (relation type not given).
* Maltose/Maltodextrin is linked to the complex of ugpC/MTO99_15245 [msmX] + MTO99_17375 [malF] (relation type not given).
* Betaine/Choline/L-Proline is linked to the complex of MTO99_03640 [opuA] + MTO99_03645 [opuBD]/MTO99_03650 [opuBD] + MTO99_03655 [opuC] (relation type not given).
* Galactose oligosaccharide/Cyclomaltodextrin/Maltodextrin is linked to the complex of ugpC/MTO99_15245 [msmX] + MTO99_16895 [ganQ]/MTO99_17370 [ganQ] + MTO99_16890 [ganP] + MTO99_16885 [cycB]/MTO99_17380 [cycB] (relation type not given).
* L-Valine/L-Leucine/L-Isoleucine is linked to the complex of MTO99_10240 [livF]/MTO99_11665 [livF] + MTO99_10235 [livG]/MTO99_11670 [livG] + MTO99_10230 [livM]/MTO99_11655 [livM] + MTO99_10225 [livH]/MTO99_11660 [livH] + MTO99_10245 [livK]/MTO99_11650 [livK] (relation type not given).
* Melibiose/Raffinose/Isomaltotriose is linked to the complex of ugpC/MTO99_15245 [msmX] + MTO99_00110 [msmG] + MTO99_00115 [msmF] + MTO99_00120 [msmE] (relation type not given).
* Mannitol/D-Sorbitol is linked to ugpC/MTO99_15245 [msmX] (relation type not given).
* D-Methionine is linked to the complex of MTO99_08535 [metN] + MTO99_08530 [metI] + MTO99_08540 [metQ] (relation type not given).
* Sucrose/Maltose/alpha,alpha-Trehalose is linked to the complex of MTO99_17825 [aglE] + ugpC/MTO99_15245 [msmX] + MTO99_17835 [aglG] + MTO99_17830 [aglF] (relation type not given).
* Aldotetraouronic acid is linked to the complex of MTO99_00080 [lplC]/MTO99_14685 [lplC]/MTO99_14955 [lplC] + MTO99_00085 [lplB]/MTO99_14680 [lplB]/MTO99_14950 [lplB] + MTO99_14675 [lplA]/MTO99_14960 [lplA] (relation type not given).
* Oligopeptide is linked to the complex of MTO99_07775 [oppF] + MTO99_07780 [oppC] + MTO99_07785 [oppB] + MTO99_07790 [oppA] (relation type not given).
* Cellobiose is linked to the complex of ugpC/MTO99_15245 [msmX] + MTO99_16190 [cebG] + MTO99_16195 [cebF] + MTO99_16200 [cebE] (relation type not given).
* alpha-1,5-L-Arabinobiose/alpha-1,5-L-Arabinotriose/alpha-1,5-L-Arabinotetraose is linked to ugpC/MTO99_15245 [msmX] (relation type not given).
* Chitobiose is linked to the complex of MTO99_09960 [dasC]/MTO99_16250 [dasC] + MTO99_09965 [dasB]/MTO99_16245 [dasB] + MTO99_09970 [dasA]/MTO99_16240 [dasA] + ugpC/MTO99_15245 [msmX] (relation type not given).
* Coelichelin/Fe-enterobactin is linked to the complex of fepB/MTO99_08855 [desE]/MTO99_01940 [fagD] + MTO99_01915 [fepD]/MTO99_08850 [fepD]/MTO99_13685 [fepD] + MTO99_01925 [fepC]/MTO99_08840 [fepC]/MTO99_13675 [fepC] + MTO99_01920 [fepG]/MTO99_08845 [fepG]/MTO99_13680 [fepG] (relation type not given).
* D-Glucose/D-Mannose is linked to ugpC/MTO99_15245 [msmX] (relation type not given).
* Adenosine/Inosine/Uridine is linked to the complex of MTO99_01255 [bmpA]/MTO99_01260 [bmpA] + MTO99_01275 [nupC] + MTO99_01265 [nupA] + MTO99_01270 [nupB] (relation type not given).
* D-Xylose is linked to the complex of MTO99_18955 [xylG] + MTO99_18950 [xylH] + MTO99_18960 [xylF] (relation type not given).
* AI-2/D-Ribose/D-Xylose is linked to the complex of MTO99_02510 [rbsA] group (MTO99_02510 [rbsA], MTO99_04625 [rbsA], MTO99_14080 [rbsA], MTO99_17705 [rbsA]) + MTO99_02515 [rbsC] group (MTO99_02515 [rbsC], MTO99_04630 [rbsC], MTO99_14090 [rbsC], MTO99_17710 [rbsC], MTO99_17715 [rbsC]) + MTO99_02520 [rbsB] group (MTO99_02520 [rbsB], MTO99_04635 [rbsB], MTO99_14085 [rbsB], MTO99_17720 [rbsB]) (relation type not given).
* D-Galactofuranose is linked to the complex of MTO99_18000 [ytfQ] + MTO99_17995 [ytfR]/MTO99_18005 [ytfR] + MTO99_18010 [ytfT]/MTO99_18015 [ytfT] (relation type not given).
* Biotin is linked to the complex of MTO99_06770 [bioN] + MTO99_06765 [bioM] + MTO99_06760 [bioY] (relation type not given).
* D-Rhamnose is linked to the complex of MTO99_16095 [rhaT] + MTO99_16085 [rhaQ] + MTO99_16090 [rhaP] + rhaS (relation type not given).
* Biotin is linked to the complex of MTO99_06065 [ecfT]/MTO99_12245 [ecfT] + MTO99_06760 [bioY] (relation type not given).

Genes
* MTO99_13480: aliphatic sulfonate ABC transporter substrate-binding protein [K15553]
* MTO99_13910: ABC transporter substrate-binding protein [K15553]
* MTO99_13485: ABC transporter permease [K15554]
* MTO99_13920: ABC transporter permease [K15554]
* MTO99_13475: ABC transporter ATP-binding protein [K15555; EC 7.6.2.14]
* MTO99_13915: ABC transporter ATP-binding protein [K15555; EC 7.6.2.14]
* modA (MTO99_00215): molybdate ABC transporter substrate-binding protein [K02020]
* MTO99_00220: ABC transporter permease [K02018]
* MTO99_00225: ATP-binding cassette domain-containing protein [K02017; EC 7.3.2.5]
* MTO99_02205: spermidine/putrescine ABC transporter substrate-binding protein [K11069]
* MTO99_02220: ABC transporter permease [K11070]
* MTO99_02215: ABC transporter permease [K11071]
* MTO99_02210: ABC transporter ATP-binding protein [K11072; EC 7.6.2.11]
* MTO99_03655: ABC transporter substrate-binding protein [K05845]
* MTO99_03645: ABC transporter permease subunit [K05846]
* MTO99_03650: ABC transporter permease subunit [K05846]
* MTO99_03640: ATP-binding cassette domain-containing protein [K05847; EC 7.6.2.9]
* MTO99_17375: ABC transporter permease subunit [K10109]
* ugpC (MTO99_09685): sn-glycerol-3-phosphate ABC transporter ATP-binding protein UgpC [K10112; EC 7.5.2.-]
* MTO99_15245: ABC transporter ATP-binding protein [K10112; EC 7.5.2.-]
* MTO99_16885: maltose ABC transporter substrate-binding protein [K15770]
* MTO99_17380: maltose ABC transporter substrate-binding protein [K15770]
* MTO99_16890: ABC transporter permease subunit [K15771]
* MTO99_16895: sugar ABC transporter permease [K15772]
* MTO99_17370: sugar ABC transporter permease [K15772]
* MTO99_00120: extracellular solute-binding protein [K10117]
* MTO99_00115: sugar ABC transporter permease [K10118]
* MTO99_00110: carbohydrate ABC transporter permease [K10119]
* MTO99_17825: ABC transporter substrate-binding protein [K10232]
* MTO99_17830: sugar ABC transporter permease [K10233]
* MTO99_17835: carbohydrate ABC transporter permease [K10234]
* MTO99_14675: extracellular solute-binding protein [K17318]
* MTO99_14960: extracellular solute-binding protein [K17318]
* MTO99_00085: ABC transporter permease subunit [K17319]
* MTO99_14680: ABC transporter permease subunit [K17319]
* MTO99_14950: ABC transporter permease subunit [K17319]
* MTO99_00080: carbohydrate ABC transporter permease [K17320]
* MTO99_14685: carbohydrate ABC transporter permease [K17320]
* MTO99_14955: carbohydrate ABC transporter permease [K17320]
* MTO99_16200: ABC transporter substrate-binding protein [K10240]
* MTO99_16195: sugar ABC transporter permease [K10241]
* MTO99_16190: carbohydrate ABC transporter permease [K10242]
* MTO99_09970: extracellular solute-binding protein [K17329]
* MTO99_16240: extracellular solute-binding protein [K17329]
* MTO99_09965: sugar ABC transporter permease [K17330]
* MTO99_16245: ABC transporter permease subunit [K17330]
* MTO99_09960: carbohydrate ABC transporter permease [K17331]
* MTO99_16250: carbohydrate ABC transporter permease [K17331]
* MTO99_17905: sugar-binding protein [K10546]
* MTO99_17925: sugar-binding protein [K10546]
* MTO99_17900: sugar ABC transporter permease [K10547]
* MTO99_17935: sugar ABC transporter permease [K10547]
* MTO99_17895: sugar ABC transporter ATP-binding protein [K10548; EC 7.5.2.-]
* MTO99_17930: ATP-binding cassette domain-containing protein [K10548; EC 7.5.2.-]
* MTO99_01255: BMP family ABC transporter substrate-binding protein [K07335]
* MTO99_01260: BMP family ABC transporter substrate-binding protein [K07335]
* MTO99_01270: ABC transporter permease [K23535]
* MTO99_01275: ABC transporter permease [K23536]
* MTO99_01265: ABC transporter ATP-binding protein [K23537]
* MTO99_02520: ABC transporter substrate-binding protein [K10439]
* MTO99_04635: substrate-binding domain-containing protein [K10439]
* MTO99_14085: hypothetical protein [K10439]
* MTO99_17720: substrate-binding domain-containing protein [K10439]
* MTO99_02515: ABC transporter permease [K10440]
* MTO99_04630: ABC transporter permease [K10440]
* MTO99_14090: ABC transporter permease [K10440]
* MTO99_17710: ABC transporter permease [K10440]
* MTO99_17715: ABC transporter permease [K10440]
* MTO99_02510: sugar ABC transporter ATP-binding protein [K10441; EC 7.5.2.7]
* MTO99_04625: sugar ABC transporter ATP-binding protein [K10441; EC 7.5.2.7]
* MTO99_14080: sugar ABC transporter ATP-binding protein [K10441; EC 7.5.2.7]
* MTO99_17705: sugar ABC transporter ATP-binding protein [K10441; EC 7.5.2.7]
* MTO99_18000: ABC transporter substrate-binding protein [K23508]
* MTO99_18010: ABC transporter permease [K23509]
* MTO99_18015: sugar ABC transporter permease [K23509]
* MTO99_17995: sugar ABC transporter ATP-binding protein [K10820; EC 7.5.2.9]
* MTO99_18005: sugar ABC transporter ATP-binding protein [K10820; EC 7.5.2.9]
* MTO99_18960: substrate-binding domain-containing protein [K10543]
* MTO99_18950: ABC transporter permease [K10544]
* MTO99_18955: ATP-binding cassette domain-containing protein [K10545; EC 7.5.2.10]
* rhaS (MTO99_16080): rhamnose ABC transporter substrate-binding protein [K10559]
* MTO99_16090: ABC transporter permease [K10560]
* MTO99_16085: ABC transporter permease [K10561]
* MTO99_16095: sugar ABC transporter ATP-binding protein [K10562; EC 7.5.2.-]
* pstS (MTO99_09775): phosphate ABC transporter substrate-binding protein PstS [K02040]
* pstC (MTO99_09780): phosphate ABC transporter permease subunit PstC [K02037]
* pstA (MTO99_09785): phosphate ABC transporter permease PstA [K02038]
* pstB (MTO99_09790): phosphate ABC transporter ATP-binding protein PstB [K02036; EC 7.3.2.1]
* MTO99_03050: glutamate ABC transporter substrate-binding protein [K10005]
* MTO99_03055: amino acid ABC transporter permease [K10006]
* MTO99_03060: amino acid ABC transporter permease [K10007]
* MTO99_03045: amino acid ABC transporter ATP-binding protein [K10008; EC 7.4.2.1]
* MTO99_10245: ABC transporter substrate-binding protein [K01999]
* MTO99_11650: ABC transporter substrate-binding protein [K01999]
* MTO99_10225: branched-chain amino acid ABC transporter permease [K01997]
* MTO99_11660: branched-chain amino acid ABC transporter permease [K01997]
* MTO99_10230: branched-chain amino acid ABC transporter permease [K01998]
* MTO99_11655: branched-chain amino acid ABC transporter permease [K01998]
* MTO99_10235: ABC transporter ATP-binding protein [K01995]
* MTO99_11670: ATP-binding cassette domain-containing protein [K01995]
* MTO99_10240: ABC transporter ATP-binding protein [K01996]
* MTO99_11665: ABC transporter ATP-binding protein [K01996]
* MTO99_08540: MetQ/NlpA family ABC transporter substrate-binding protein [K02073]
* MTO99_08530: ABC transporter permease subunit [K02072]
* MTO99_08535: methionine ABC transporter ATP-binding protein [K02071]
* MTO99_07790: ABC transporter substrate-binding protein [K15580]
* MTO99_07785: ABC transporter permease [K15581]
* MTO99_07780: ABC transporter permease [K15582]
* MTO99_07775: ABC transporter ATP-binding protein [K10823]
* fepB (MTO99_13690): Fe2+-enterobactin ABC transporter substrate-binding protein [K23185]
* MTO99_08855: ABC transporter substrate-binding protein [K25287]
* MTO99_01940: ABC transporter substrate-binding protein [K25286]
* MTO99_01915: iron ABC transporter permease [K23186]
* MTO99_08850: iron ABC transporter permease [K23186]
* MTO99_13685: iron ABC transporter permease [K23186]
* MTO99_01920: iron ABC transporter permease [K23187]
* MTO99_08845: iron chelate uptake ABC transporter family permease subunit [K23187]
* MTO99_13680: iron chelate uptake ABC transporter family permease subunit [K23187]
* MTO99_01925: ABC transporter ATP-binding protein [K23188; EC 7.2.2.17, 7.2.2.-]
* MTO99_08840: ABC transporter ATP-binding protein [K23188; EC 7.2.2.17, 7.2.2.-]
* MTO99_13675: ABC transporter ATP-binding protein [K23188; EC 7.2.2.17, 7.2.2.-]
* MTO99_06760: biotin transporter BioY [K03523]
* MTO99_06770: energy-coupling factor transporter transmembrane protein EcfT [K16783]
* MTO99_06765: energy-coupling factor ABC transporter ATP-binding protein [K16784; EC 7.6.2.-]
* MTO99_06065: energy-coupling factor transporter transmembrane protein EcfT [K16785]
* MTO99_12245: energy-coupling factor transporter transmembrane protein EcfT [K16785]
* MTO99_01475: ABC transporter permease [K09690]
* MTO99_07305: ABC transporter permease [K09690]
* MTO99_01470: ABC transporter ATP-binding protein [K09693; EC 7.5.2.4]
* MTO99_11555: ATP-binding cassette domain-containing protein [K09810; EC 7.6.2.-]
* MTO99_17265: ATP-binding cassette domain-containing protein [K09810; EC 7.6.2.-]
* ftsX (MTO99_07170): permease-like cell division protein FtsX [K09811]
* ftsE (MTO99_07175): cell division ATP-binding protein FtsE [K09812]
* MTO99_08040: ABC transporter ATP-binding protein/permease [K18887]
* MTO99_11490: ABC transporter ATP-binding protein/permease [K18887]
* MTO99_08035: ABC transporter ATP-binding protein/permease [K18888]
* MTO99_11495: ABC transporter ATP-binding protein/permease [K18888]
* cydC (MTO99_03690): thiol reductant ABC exporter subunit CydC [K16014]
* MTO99_00395: ATP-binding cassette domain-containing protein [K18230]

Name of this pathway: ABC transporters - Agromyces larvae
KEGG pathway alav02010
Class: Environmental Information Processing > Membrane transport
